One subsystem of EMBL GEMs Roseovarius mucosus SMR3, a genome-scale metabolic model of Roseovarius mucosus SMR3: 15 reactions and 22 genes.
The model file names no subsystems; reactions are grouped by the subsystem or pathway that their identifiers have in BiGG, VMH, KEGG or MetaCyc, so a group may be only a fragment of its pathway.

1. Phosphoribosylpyrophosphate synthetase, EC 2.7.6.1
   ATP + Alpha-D-Ribose 5-phosphate <=> AMP + H+ + 5-Phospho-alpha-D-ribose 1-diphosphate  (cytosol)
   Genes: WP_008282884.1 or WP_037297258.1

2. ATP phosphoribosyltransferase, EC 2.4.2.17
   ATP + 5-Phospho-alpha-D-ribose 1-diphosphate => Diphosphate + 1-(5-Phosphoribosyl)-ATP  (cytosol)
   Genes: WP_081507517.1

3. Phosphoribosyl-ATP pyrophosphatase, EC 3.6.1.31
   H2O + 1-(5-Phosphoribosyl)-ATP => H+ + Diphosphate + 1-(5-Phosphoribosyl)-AMP  (cytosol)
   Genes: WP_081506549.1 or WP_081508466.1

4. Phosphoribosyl-AMP cyclohydrolase, EC 3.5.4.19
   H2O + 1-(5-Phosphoribosyl)-AMP => 1-(5-Phosphoribosyl)-5-[(5-phosphoribosylamino)methylideneamino]imidazole-4-carboxamide  (cytosol)
   Genes: WP_081506549.1 or WP_081508466.1

5. 1-(5-phosphoribosyl)-5-[(5-phosphoribosylamino)methylideneamino)imidazole-4-carboxamide isomerase, EC 5.3.1.16
   1-(5-Phosphoribosyl)-5-[(5-phosphoribosylamino)methylideneamino]imidazole-4-carboxamide <=> 5-[(5-phospho-1-deoxyribulos-1-ylamino)methylideneamino]-1-(5-phosphoribosyl)imidazole-4-carboxamide  (cytosol)
   Genes: WP_081506552.1 or WP_081508366.1

6. Imidazole-glycerol-3-phosphate synthase, EC 4.1.3.-
   L-Glutamine + 5-[(5-phospho-1-deoxyribulos-1-ylamino)methylideneamino]-1-(5-phosphoribosyl)imidazole-4-carboxamide => 5-Amino-1-(5-Phospho-D-ribosyl)imidazole-4-carboxamide + D-erythro-1-(Imidazol-4-yl)glycerol 3-phosphate + L-Glutamate + H+  (cytosol)
   Genes: WP_081506550.1 or (WP_081506550.1 and WP_081506553.1)

7. Imidazoleglycerol-phosphate dehydratase, EC 4.2.1.19
   D-erythro-1-(Imidazol-4-yl)glycerol 3-phosphate => H2O + 3-(Imidazol-4-yl)-2-oxopropyl phosphate  (cytosol)
   Genes: WP_008282582.1

8. Histidinol-phosphate transaminase, EC 2.6.1.9
   L-Glutamate + 3-(Imidazol-4-yl)-2-oxopropyl phosphate => 2-Oxoglutarate + L-Histidinol phosphate  (cytosol)
   Genes: WP_081506775.1 or WP_081508296.1

9. Histidinol-phosphatase, EC 3.1.3.15
   H2O + L-Histidinol phosphate => L-Histidinol + Phosphate  (cytosol)
   Genes: WP_037297120.1

10. Histidinol dehydrogenase, EC 1.1.1.23
   H2O + L-Histidinol + 2 NAD+ => 3 H+ + L-Histidine + 2 NADH  (cytosol)
   Genes: WP_081506096.1 or WP_081507417.1 or WP_081507644.1

11. Histidase r, EC 4.3.1.3
   L-Histidine => Ammonium + Urocanate  (cytosol)
   Genes: WP_081506967.1 or WP_081508577.1

12. Urocanase, EC 4.2.1.49
   H2O + Urocanate => 4-Imidazolone-5-propanoate  (cytosol)
   Genes: WP_081506966.1

13. Imidazolonepropionase, EC 3.5.2.7
   H2O + 4-Imidazolone-5-propanoate => H+ + N-Formimidoyl-L-glutamate  (cytosol)
   Genes: WP_081506968.1

14. FORGLUIH, EC 3.5.3.13
   2 H+ + H2O + N-Formimidoyl-L-glutamate => Ammonia + N-Formyl-L-glutamate  (cytosol)
   Genes: WP_081506969.1

15. N-Formyl-L-glutamate amidohydrolase, EC 3.5.1.68
   H2O + N-Formyl-L-glutamate => Formate + L-Glutamate + 2 H+  (cytosol)
   Genes: WP_008279361.1

Subsystem: Histidine metabolism